Organism: Rattus norvegicus (translated from human by orthology)
Evidence: text mining, prediction, high-throughput screens or automatic expansion of pathway diagrams; not curated as such by hand

Text-mined or predicted regulation:
1. Transcription factors without a cited paper, each regulates transcription of [this gene product]: A0A8I5ZMQ8, A6IHU9, Egr1, Esr1, Fos, Mitf, Tfap2c [PAZAR, DoRothEA confidence D]

Target: Nkx1-1
Identifier: M0R5R8